Transport, extracellular in Bacillus pseudomycoides Rock1 4 (part 1 of 2)
Subsystem of AGORA2 Bacillus pseudomycoides Rock1 4, a genome-scale metabolic model of Bacillus pseudomycoides Rock1 4, version 2.01. It holds 187 reactions and 207 genes.

1. 2-Hydroxyphenylacetate transport in via proton symport reversible
   2-Hydroxyphenylacetate [extracellular space] + H+ [extracellular space] <=> 2-Hydroxyphenylacetate [cytosol] + H+ [cytosol]

2. 2-Oxobutanoate transport via proton symport, reversible
   2-Oxobutanoate [extracellular space] + H+ [extracellular space] <=> 2-Oxobutanoate [cytosol] + H+ [cytosol]

3. 3-Hydroxyphenylacetate transport in via proton symport reversible
   3-Hydroxyphenylacetate [extracellular space] + H+ [extracellular space] <=> 3-Hydroxyphenylacetate [cytosol] + H+ [cytosol]

4. (3,4-dihydroxyphenyl)acetate transport in via proton symport reversible
   (3,4-dihydroxyphenyl)acetate [extracellular space] + H+ [extracellular space] <=> (3,4-dihydroxyphenyl)acetate [cytosol] + H+ [cytosol]

5. Transport of 4-Aminobutyrate  via Proton Symport, Reversible
   4-Aminobutanoate [extracellular space] + H+ [extracellular space] <=> 4-Aminobutanoate [cytosol] + H+ [cytosol]
   Genes: Bacillus_pseudomycoides_Rock1_4__.RAST.CDS.800

6. Acetaldehyde Reversible Transport
   Acetaldehyde [extracellular space] <=> Acetaldehyde [cytosol]

7. N-acetylglucosamine transport via proton symport irreversible
   N-acetyl-D-glucosamine [extracellular space] + H+ [extracellular space] => N-acetyl-D-glucosamine [cytosol] + H+ [cytosol]

8. N-Acetyl-D-glucosamine transport via PEP:Pyr PTS, EC 2.7.1.69
   N-acetyl-D-glucosamine [extracellular space] + Phosphoenolpyruvate [cytosol] => N-acetyl-D-glucosamine 6-phosphate(2-) [cytosol] + Pyruvate [cytosol]
   Genes: Bacillus_pseudomycoides_Rock1_4__.RAST.CDS.3429 and Bacillus_pseudomycoides_Rock1_4__.RAST.CDS.430 and unknown gene and Bacillus_pseudomycoides_Rock1_4__.RAST.CDS.430

9. Transport of Pyruvate Reversible via Proton Symport
   H+ [extracellular space] + Pyruvate [extracellular space] <=> H+ [cytosol] + Pyruvate [cytosol]

10. R acetoin diffusion
   (R)-Acetoin [extracellular space] <=> (R)-Acetoin [cytosol]

11. acetate transporter
   Acetate [extracellular space] <=> Acetate [cytosol]

12. Adenosine Transport Cnt3
   Adenosine [extracellular space] + H+ [extracellular space] <=> Adenosine [cytosol] + H+ [cytosol]
   Genes: Bacillus_pseudomycoides_Rock1_4__.RAST.CDS.564 or Bacillus_pseudomycoides_Rock1_4__.RAST.CDS.4311

13. Adenosylcobalamin transport via ABC system
   Adenosylcobalamin [extracellular space] + ATP [cytosol] + H2O [cytosol] => Adenosylcobalamin [cytosol] + ADP [cytosol] + H+ [cytosol] + phosphate [cytosol]
   Genes: 526998.3.1611_54.peg

14. L-alanyl-L-aspartate transport via ABC system
   L-alanyl-L-aspartate [extracellular space] + ATP [cytosol] + H2O [cytosol] => ADP [cytosol] + L-alanyl-L-aspartate [cytosol] + H+ [cytosol] + phosphate [cytosol]
   Genes: (Bacillus_pseudomycoides_Rock1_4__.RAST.CDS.1042 or Bacillus_pseudomycoides_Rock1_4__.RAST.CDS.182) or (Bacillus_pseudomycoides_Rock1_4__.RAST.CDS.6046 or Bacillus_pseudomycoides_Rock1_4__.RAST.CDS.4233 or Bacillus_pseudomycoides_Rock1_4__.RAST.CDS.1882 or Bacillus_pseudomycoides_Rock1_4__.RAST.CDS.1040 or Bacillus_pseudomycoides_Rock1_4__.RAST.CDS.721) or (Bacillus_pseudomycoides_Rock1_4__.RAST.CDS.1041 or Bacillus_pseudomycoides_Rock1_4__.RAST.CDS.183) or (Bacillus_pseudomycoides_Rock1_4__.RAST.CDS.2865 or Bacillus_pseudomycoides_Rock1_4__.RAST.CDS.219 or Bacillus_pseudomycoides_Rock1_4__.RAST.CDS.4960 or Bacillus_pseudomycoides_Rock1_4__.RAST.CDS.2866 or Bacillus_pseudomycoides_Rock1_4__.RAST.CDS.2314 or Bacillus_pseudomycoides_Rock1_4__.RAST.CDS.5009 or Bacillus_pseudomycoides_Rock1_4__.RAST.CDS.2346 or Bacillus_pseudomycoides_Rock1_4__.RAST.CDS.756 or Bacillus_pseudomycoides_Rock1_4__.RAST.CDS.2864 or Bacillus_pseudomycoides_Rock1_4__.RAST.CDS.2347 or Bacillus_pseudomycoides_Rock1_4__.RAST.CDS.1823 or Bacillus_pseudomycoides_Rock1_4__.RAST.CDS.221 or Bacillus_pseudomycoides_Rock1_4__.RAST.CDS.186 or Bacillus_pseudomycoides_Rock1_4__.RAST.CDS.1045 or Bacillus_pseudomycoides_Rock1_4__.RAST.CDS.1038)

15. L-alanyl-L-glutamine transport via ABC system
   L-alanyl-L-glutamine [extracellular space] + ATP [cytosol] + H2O [cytosol] => ADP [cytosol] + L-alanyl-L-glutamine [cytosol] + H+ [cytosol] + phosphate [cytosol]
   Genes: (Bacillus_pseudomycoides_Rock1_4__.RAST.CDS.1042 or Bacillus_pseudomycoides_Rock1_4__.RAST.CDS.182) or (Bacillus_pseudomycoides_Rock1_4__.RAST.CDS.6046 or Bacillus_pseudomycoides_Rock1_4__.RAST.CDS.4233 or Bacillus_pseudomycoides_Rock1_4__.RAST.CDS.1882 or Bacillus_pseudomycoides_Rock1_4__.RAST.CDS.1040 or Bacillus_pseudomycoides_Rock1_4__.RAST.CDS.721) or (Bacillus_pseudomycoides_Rock1_4__.RAST.CDS.183 or Bacillus_pseudomycoides_Rock1_4__.RAST.CDS.1041) or (Bacillus_pseudomycoides_Rock1_4__.RAST.CDS.756 or Bacillus_pseudomycoides_Rock1_4__.RAST.CDS.2346 or Bacillus_pseudomycoides_Rock1_4__.RAST.CDS.2864 or Bacillus_pseudomycoides_Rock1_4__.RAST.CDS.2347 or Bacillus_pseudomycoides_Rock1_4__.RAST.CDS.221 or Bacillus_pseudomycoides_Rock1_4__.RAST.CDS.1823 or Bacillus_pseudomycoides_Rock1_4__.RAST.CDS.186 or Bacillus_pseudomycoides_Rock1_4__.RAST.CDS.1045 or Bacillus_pseudomycoides_Rock1_4__.RAST.CDS.1038 or Bacillus_pseudomycoides_Rock1_4__.RAST.CDS.2865 or Bacillus_pseudomycoides_Rock1_4__.RAST.CDS.219 or Bacillus_pseudomycoides_Rock1_4__.RAST.CDS.2866 or Bacillus_pseudomycoides_Rock1_4__.RAST.CDS.4960 or Bacillus_pseudomycoides_Rock1_4__.RAST.CDS.2314 or Bacillus_pseudomycoides_Rock1_4__.RAST.CDS.5009)

16. L-alanyl-L-glutamate transport via ABC system
   L-alanyl-L-glutamate [extracellular space] + ATP [cytosol] + H2O [cytosol] => ADP [cytosol] + L-alanyl-L-glutamate [cytosol] + H+ [cytosol] + phosphate [cytosol]
   Genes: (Bacillus_pseudomycoides_Rock1_4__.RAST.CDS.1042 or Bacillus_pseudomycoides_Rock1_4__.RAST.CDS.182) or (Bacillus_pseudomycoides_Rock1_4__.RAST.CDS.1040 or Bacillus_pseudomycoides_Rock1_4__.RAST.CDS.721 or Bacillus_pseudomycoides_Rock1_4__.RAST.CDS.1882 or Bacillus_pseudomycoides_Rock1_4__.RAST.CDS.6046 or Bacillus_pseudomycoides_Rock1_4__.RAST.CDS.4233) or (Bacillus_pseudomycoides_Rock1_4__.RAST.CDS.183 or Bacillus_pseudomycoides_Rock1_4__.RAST.CDS.1041) or (Bacillus_pseudomycoides_Rock1_4__.RAST.CDS.219 or Bacillus_pseudomycoides_Rock1_4__.RAST.CDS.2865 or Bacillus_pseudomycoides_Rock1_4__.RAST.CDS.5009 or Bacillus_pseudomycoides_Rock1_4__.RAST.CDS.2314 or Bacillus_pseudomycoides_Rock1_4__.RAST.CDS.4960 or Bacillus_pseudomycoides_Rock1_4__.RAST.CDS.2866 or Bacillus_pseudomycoides_Rock1_4__.RAST.CDS.1823 or Bacillus_pseudomycoides_Rock1_4__.RAST.CDS.221 or Bacillus_pseudomycoides_Rock1_4__.RAST.CDS.186 or Bacillus_pseudomycoides_Rock1_4__.RAST.CDS.2347 or Bacillus_pseudomycoides_Rock1_4__.RAST.CDS.2864 or Bacillus_pseudomycoides_Rock1_4__.RAST.CDS.2346 or Bacillus_pseudomycoides_Rock1_4__.RAST.CDS.756 or Bacillus_pseudomycoides_Rock1_4__.RAST.CDS.1038 or Bacillus_pseudomycoides_Rock1_4__.RAST.CDS.1045)

17. L-alanylglycine transport via ABC system
   L-alanylglycine [extracellular space] + ATP [cytosol] + H2O [cytosol] => ADP [cytosol] + L-alanylglycine [cytosol] + H+ [cytosol] + phosphate [cytosol]
   Genes: (Bacillus_pseudomycoides_Rock1_4__.RAST.CDS.182 or Bacillus_pseudomycoides_Rock1_4__.RAST.CDS.1042) or (Bacillus_pseudomycoides_Rock1_4__.RAST.CDS.721 or Bacillus_pseudomycoides_Rock1_4__.RAST.CDS.1040 or Bacillus_pseudomycoides_Rock1_4__.RAST.CDS.4233 or Bacillus_pseudomycoides_Rock1_4__.RAST.CDS.6046 or Bacillus_pseudomycoides_Rock1_4__.RAST.CDS.1882) or (Bacillus_pseudomycoides_Rock1_4__.RAST.CDS.183 or Bacillus_pseudomycoides_Rock1_4__.RAST.CDS.1041) or (Bacillus_pseudomycoides_Rock1_4__.RAST.CDS.2347 or Bacillus_pseudomycoides_Rock1_4__.RAST.CDS.221 or Bacillus_pseudomycoides_Rock1_4__.RAST.CDS.1823 or Bacillus_pseudomycoides_Rock1_4__.RAST.CDS.186 or Bacillus_pseudomycoides_Rock1_4__.RAST.CDS.2346 or Bacillus_pseudomycoides_Rock1_4__.RAST.CDS.756 or Bacillus_pseudomycoides_Rock1_4__.RAST.CDS.2864 or Bacillus_pseudomycoides_Rock1_4__.RAST.CDS.1045 or Bacillus_pseudomycoides_Rock1_4__.RAST.CDS.1038 or Bacillus_pseudomycoides_Rock1_4__.RAST.CDS.219 or Bacillus_pseudomycoides_Rock1_4__.RAST.CDS.2865 or Bacillus_pseudomycoides_Rock1_4__.RAST.CDS.2314 or Bacillus_pseudomycoides_Rock1_4__.RAST.CDS.5009 or Bacillus_pseudomycoides_Rock1_4__.RAST.CDS.4960 or Bacillus_pseudomycoides_Rock1_4__.RAST.CDS.2866)

18. L-alanyl-L-histidine transport via ABC system
   L-alanyl-L-histidine [extracellular space] + ATP [cytosol] + H2O [cytosol] => ADP [cytosol] + L-alanyl-L-histidine [cytosol] + H+ [cytosol] + phosphate [cytosol]
   Genes: (Bacillus_pseudomycoides_Rock1_4__.RAST.CDS.1042 or Bacillus_pseudomycoides_Rock1_4__.RAST.CDS.182) or (Bacillus_pseudomycoides_Rock1_4__.RAST.CDS.721 or Bacillus_pseudomycoides_Rock1_4__.RAST.CDS.1040 or Bacillus_pseudomycoides_Rock1_4__.RAST.CDS.4233 or Bacillus_pseudomycoides_Rock1_4__.RAST.CDS.6046 or Bacillus_pseudomycoides_Rock1_4__.RAST.CDS.1882) or (Bacillus_pseudomycoides_Rock1_4__.RAST.CDS.183 or Bacillus_pseudomycoides_Rock1_4__.RAST.CDS.1041) or (Bacillus_pseudomycoides_Rock1_4__.RAST.CDS.2865 or Bacillus_pseudomycoides_Rock1_4__.RAST.CDS.219 or Bacillus_pseudomycoides_Rock1_4__.RAST.CDS.2866 or Bacillus_pseudomycoides_Rock1_4__.RAST.CDS.4960 or Bacillus_pseudomycoides_Rock1_4__.RAST.CDS.2314 or Bacillus_pseudomycoides_Rock1_4__.RAST.CDS.5009 or Bacillus_pseudomycoides_Rock1_4__.RAST.CDS.2864 or Bacillus_pseudomycoides_Rock1_4__.RAST.CDS.2346 or Bacillus_pseudomycoides_Rock1_4__.RAST.CDS.756 or Bacillus_pseudomycoides_Rock1_4__.RAST.CDS.1823 or Bacillus_pseudomycoides_Rock1_4__.RAST.CDS.186 or Bacillus_pseudomycoides_Rock1_4__.RAST.CDS.221 or Bacillus_pseudomycoides_Rock1_4__.RAST.CDS.2347 or Bacillus_pseudomycoides_Rock1_4__.RAST.CDS.1038 or Bacillus_pseudomycoides_Rock1_4__.RAST.CDS.1045)

19. L-alanyl-L-leucine transport via ABC system
   L-alanyl-L-leucine [extracellular space] + ATP [cytosol] + H2O [cytosol] => ADP [cytosol] + L-alanyl-L-leucine [cytosol] + H+ [cytosol] + phosphate [cytosol]
   Genes: (Bacillus_pseudomycoides_Rock1_4__.RAST.CDS.1042 or Bacillus_pseudomycoides_Rock1_4__.RAST.CDS.182) or (Bacillus_pseudomycoides_Rock1_4__.RAST.CDS.721 or Bacillus_pseudomycoides_Rock1_4__.RAST.CDS.1040 or Bacillus_pseudomycoides_Rock1_4__.RAST.CDS.1882 or Bacillus_pseudomycoides_Rock1_4__.RAST.CDS.4233 or Bacillus_pseudomycoides_Rock1_4__.RAST.CDS.6046) or (Bacillus_pseudomycoides_Rock1_4__.RAST.CDS.1041 or Bacillus_pseudomycoides_Rock1_4__.RAST.CDS.183) or (Bacillus_pseudomycoides_Rock1_4__.RAST.CDS.1038 or Bacillus_pseudomycoides_Rock1_4__.RAST.CDS.1045 or Bacillus_pseudomycoides_Rock1_4__.RAST.CDS.1823 or Bacillus_pseudomycoides_Rock1_4__.RAST.CDS.186 or Bacillus_pseudomycoides_Rock1_4__.RAST.CDS.221 or Bacillus_pseudomycoides_Rock1_4__.RAST.CDS.2347 or Bacillus_pseudomycoides_Rock1_4__.RAST.CDS.2864 or Bacillus_pseudomycoides_Rock1_4__.RAST.CDS.2346 or Bacillus_pseudomycoides_Rock1_4__.RAST.CDS.756 or Bacillus_pseudomycoides_Rock1_4__.RAST.CDS.2314 or Bacillus_pseudomycoides_Rock1_4__.RAST.CDS.5009 or Bacillus_pseudomycoides_Rock1_4__.RAST.CDS.4960 or Bacillus_pseudomycoides_Rock1_4__.RAST.CDS.2866 or Bacillus_pseudomycoides_Rock1_4__.RAST.CDS.219 or Bacillus_pseudomycoides_Rock1_4__.RAST.CDS.2865)

20. Transport of Alanine via Pat4
   L-alanine [extracellular space] <=> L-alanine [cytosol]
   Genes: 526998.3.4634.peg

21. L-alanyl-L-threonine transport via ABC system
   L-alanyl-L-threonine [extracellular space] + ATP [cytosol] + H2O [cytosol] => ADP [cytosol] + L-alanyl-L-threonine [cytosol] + H+ [cytosol] + phosphate [cytosol]
   Genes: (Bacillus_pseudomycoides_Rock1_4__.RAST.CDS.182 or Bacillus_pseudomycoides_Rock1_4__.RAST.CDS.1042) or (Bacillus_pseudomycoides_Rock1_4__.RAST.CDS.1040 or Bacillus_pseudomycoides_Rock1_4__.RAST.CDS.721 or Bacillus_pseudomycoides_Rock1_4__.RAST.CDS.6046 or Bacillus_pseudomycoides_Rock1_4__.RAST.CDS.4233 or Bacillus_pseudomycoides_Rock1_4__.RAST.CDS.1882) or (Bacillus_pseudomycoides_Rock1_4__.RAST.CDS.1041 or Bacillus_pseudomycoides_Rock1_4__.RAST.CDS.183) or (Bacillus_pseudomycoides_Rock1_4__.RAST.CDS.2865 or Bacillus_pseudomycoides_Rock1_4__.RAST.CDS.219 or Bacillus_pseudomycoides_Rock1_4__.RAST.CDS.4960 or Bacillus_pseudomycoides_Rock1_4__.RAST.CDS.2866 or Bacillus_pseudomycoides_Rock1_4__.RAST.CDS.2314 or Bacillus_pseudomycoides_Rock1_4__.RAST.CDS.5009 or Bacillus_pseudomycoides_Rock1_4__.RAST.CDS.2864 or Bacillus_pseudomycoides_Rock1_4__.RAST.CDS.756 or Bacillus_pseudomycoides_Rock1_4__.RAST.CDS.2346 or Bacillus_pseudomycoides_Rock1_4__.RAST.CDS.221 or Bacillus_pseudomycoides_Rock1_4__.RAST.CDS.1823 or Bacillus_pseudomycoides_Rock1_4__.RAST.CDS.186 or Bacillus_pseudomycoides_Rock1_4__.RAST.CDS.2347 or Bacillus_pseudomycoides_Rock1_4__.RAST.CDS.1038 or Bacillus_pseudomycoides_Rock1_4__.RAST.CDS.1045)

22. L-alanine transport in via proton symport
   L-alanine [extracellular space] + H+ [extracellular space] => L-alanine [cytosol] + H+ [cytosol]

23. Alanine-Sodium Symporter
   L-alanine [extracellular space] + Sodium [extracellular space] => L-alanine [cytosol] + Sodium [cytosol]
   Genes: Bacillus_pseudomycoides_Rock1_4__.RAST.CDS.624 or Bacillus_pseudomycoides_Rock1_4__.RAST.CDS.1240 or Bacillus_pseudomycoides_Rock1_4__.RAST.CDS.4416 or Bacillus_pseudomycoides_Rock1_4__.RAST.CDS.2369

24. arbutin transport via PEP:Pyr PTS
   Arbutin [extracellular space] + Phosphoenolpyruvate [cytosol] => Arbutin 6-phosphate [cytosol] + Pyruvate [cytosol]
   Genes: unknown genes and Bacillus_pseudomycoides_Rock1_4__.RAST.CDS.3429 and unknown genes

25. L-arabinose transport via ABC system, EC 3.6.3.17
   L-arabinose [extracellular space] + ATP [cytosol] + H2O [cytosol] => ADP [cytosol] + L-arabinose [cytosol] + H+ [cytosol] + phosphate [cytosol]
   Genes: Bacillus_pseudomycoides_Rock1_4__.RAST.CDS.4990

26. L arginine transport in via proton symport
   L-arginine [extracellular space] + H+ [extracellular space] => L-arginine [cytosol] + H+ [cytosol]
   Genes: Bacillus_pseudomycoides_Rock1_4__.RAST.CDS.646 or Bacillus_pseudomycoides_Rock1_4__.RAST.CDS.619 or Bacillus_pseudomycoides_Rock1_4__.RAST.CDS.423

27. Y+Lat2 Utilized Transport
   L-arginine [extracellular space] + Ornithine [cytosol] <=> L-arginine [cytosol] + Ornithine [extracellular space]
   Genes: 526998.3.3775.peg or 526998.3.4837.peg

28. arsenobetaine transport in via ABC system
   Arsenobetaine [extracellular space] + ATP [cytosol] + H2O [cytosol] => ADP [cytosol] + Arsenobetaine [cytosol] + H+ [cytosol] + phosphate [cytosol]
   Genes: (Bacillus_pseudomycoides_Rock1_4__.RAST.CDS.2018 or Bacillus_pseudomycoides_Rock1_4__.RAST.CDS.6121) and (Bacillus_pseudomycoides_Rock1_4__.RAST.CDS.2017 or Bacillus_pseudomycoides_Rock1_4__.RAST.CDS.6120) and (Bacillus_pseudomycoides_Rock1_4__.RAST.CDS.2018 or Bacillus_pseudomycoides_Rock1_4__.RAST.CDS.6119)

29. arsenobetaine transport in via proton symport
   Arsenobetaine [extracellular space] + H+ [extracellular space] <=> Arsenobetaine [cytosol] + H+ [cytosol]
   Genes: Bacillus_pseudomycoides_Rock1_4__.RAST.CDS.6413

30. L-asparagine reversible transport via proton symport
   L-asparagine [extracellular space] + H+ [extracellular space] <=> L-asparagine [cytosol] + H+ [cytosol]

31. arsenite transport via diffusion
   arsenite [extracellular space] <=> arsenite [cytosol]
   Genes: Bacillus_pseudomycoides_Rock1_4__.RAST.CDS.4343 or Bacillus_pseudomycoides_Rock1_4__.RAST.CDS.2784 or Bacillus_pseudomycoides_Rock1_4__.RAST.CDS.6427

32. Arsenate transport via permease
   arsenate [extracellular space] <=> arsenate [cytosol]
   Genes: Bacillus_pseudomycoides_Rock1_4__.RAST.CDS.6427 or Bacillus_pseudomycoides_Rock1_4__.RAST.CDS.2784 or Bacillus_pseudomycoides_Rock1_4__.RAST.CDS.4343

33. Aspartate transport via proton symport (2 H) irreversible
   L-aspartate [extracellular space] + 2 H+ [extracellular space] => L-aspartate [cytosol] + 2 H+ [cytosol]
   Genes: Bacillus_pseudomycoides_Rock1_4__.RAST.CDS.4842 or Bacillus_pseudomycoides_Rock1_4__.RAST.CDS.4843

34. L-aspartate reversible transport via proton symport
   L-aspartate [extracellular space] + H+ [extracellular space] <=> L-aspartate [cytosol] + H+ [cytosol]
   Genes: Bacillus_pseudomycoides_Rock1_4__.RAST.CDS.1598 or Bacillus_pseudomycoides_Rock1_4__.RAST.CDS.1313

35. Transport of (R)-3-hydroxybutanoate [extraorganism-cytosol](passive)
   (R)-3-hydroxybutyrate [extracellular space] <=> (R)-3-hydroxybutyrate [cytosol]
   Genes: Bacillus_pseudomycoides_Rock1_4__.RAST.CDS.1961 or Bacillus_pseudomycoides_Rock1_4__.RAST.CDS.1963

36. R R butanediol transport inout via diffusion reversible
   R R 2 3 Butanediol [cytosol] <=> R R 2 3 Butanediol [extracellular space]

37. Biotin transport via ABC system
   ATP [cytosol] + Biotin [extracellular space] + H2O [cytosol] => ADP [cytosol] + Biotin [cytosol] + H+ [cytosol] + phosphate [cytosol]
   Genes: 526998.3.1514_16.peg or 526998.3.2943_16.peg or 526998.3.3159_16.peg

38. Benzamide transport via proton symport
   Benzamide [extracellular space] + H+ [extracellular space] <=> Benzamide [cytosol] + H+ [cytosol]

39. beta-glucuronidase reaction product export Benzoate
   benzoate [cytosol] => benzoate [extracellular space]

40. Calcium transport via proton antiport, irreversible
   calcium(2+) [extracellular space] + H+ [cytosol] => calcium(2+) [cytosol] + H+ [extracellular space]
   Genes: Bacillus_pseudomycoides_Rock1_4__.RAST.CDS.409

41. cadmium transport out via ABC system, EC 3.6.3.3, 3.6.3.46
   ATP [cytosol] + Cadmium [cytosol] + H2O [cytosol] => ADP [cytosol] + Cadmium [extracellular space] + H+ [cytosol] + phosphate [cytosol]
   Genes: Bacillus_pseudomycoides_Rock1_4__.RAST.CDS.399 or Bacillus_pseudomycoides_Rock1_4__.RAST.CDS.570

42. cadmium transport out via antiport, reversible
   Cadmium [cytosol] + H+ [extracellular space] + potassium [extracellular space] <=> Cadmium [extracellular space] + H+ [cytosol] + potassium [cytosol]
   Genes: Bacillus_pseudomycoides_Rock1_4__.RAST.CDS.1558 or Bacillus_pseudomycoides_Rock1_4__.RAST.CDS.1559

43. potassium transport via uniport reversible (facilitated diffusion)
   potassium [extracellular space] <=> potassium [cytosol]

44. potassium proton antiporter irreversible
   H+ [extracellular space] + potassium [cytosol] => H+ [cytosol] + potassium [extracellular space]
   Genes: Bacillus_pseudomycoides_Rock1_4__.RAST.CDS.1192 or Bacillus_pseudomycoides_Rock1_4__.RAST.CDS.1183 or Bacillus_pseudomycoides_Rock1_4__.RAST.CDS.3395

45. H+/K+ Gastric/Non-Gastric P-ATPase And ABC ATPase, EC 3.6.3.10, 3.6.3.12
   ATP [cytosol] + H2O [cytosol] + potassium [extracellular space] => ADP [cytosol] + H+ [extracellular space] + potassium [cytosol] + phosphate [cytosol]
   Genes: Bacillus_pseudomycoides_Rock1_4__.RAST.CDS.677 or (Bacillus_pseudomycoides_Rock1_4__.RAST.CDS.1580 or Bacillus_pseudomycoides_Rock1_4__.RAST.CDS.676) or Bacillus_pseudomycoides_Rock1_4__.RAST.CDS.678

46. Zinc transport out via antiport
   H+ [extracellular space] + potassium [extracellular space] + Zinc [cytosol] <=> H+ [cytosol] + potassium [cytosol] + Zinc [extracellular space]
   Genes: Bacillus_pseudomycoides_Rock1_4__.RAST.CDS.1558 or Bacillus_pseudomycoides_Rock1_4__.RAST.CDS.1559

47. zinc transport via ABC system, EC 3.6.3.5
   ATP [cytosol] + H2O [cytosol] + Zinc [extracellular space] => ADP [cytosol] + H+ [cytosol] + phosphate [cytosol] + Zinc [cytosol]
   Genes: Bacillus_pseudomycoides_Rock1_4__.RAST.CDS.1817 and Bacillus_pseudomycoides_Rock1_4__.RAST.CDS.3638 and Bacillus_pseudomycoides_Rock1_4__.RAST.CDS.3639

48. cellobiose transport via PEPPyr PTS
   cellobiose [extracellular space] + Phosphoenolpyruvate [cytosol] => 6-Phospho-beta-D-glucosyl-(1,4)-D-glucose [cytosol] + Pyruvate [cytosol]
   Genes: ((Bacillus_pseudomycoides_Rock1_4__.RAST.CDS.4564 or Bacillus_pseudomycoides_Rock1_4__.RAST.CDS.4570) and (Bacillus_pseudomycoides_Rock1_4__.RAST.CDS.4571 or Bacillus_pseudomycoides_Rock1_4__.RAST.CDS.4565)) or (Bacillus_pseudomycoides_Rock1_4__.RAST.CDS.4563 or Bacillus_pseudomycoides_Rock1_4__.RAST.CDS.4569)

49. L-cysteinylglycine transport via ABC system
   ATP [cytosol] + L-cysteinylglycine [extracellular space] + H2O [cytosol] => ADP [cytosol] + L-cysteinylglycine [cytosol] + H+ [cytosol] + phosphate [cytosol]
   Genes: (Bacillus_pseudomycoides_Rock1_4__.RAST.CDS.1042 or Bacillus_pseudomycoides_Rock1_4__.RAST.CDS.182) or (Bacillus_pseudomycoides_Rock1_4__.RAST.CDS.1040 or Bacillus_pseudomycoides_Rock1_4__.RAST.CDS.721 or Bacillus_pseudomycoides_Rock1_4__.RAST.CDS.4233 or Bacillus_pseudomycoides_Rock1_4__.RAST.CDS.6046 or Bacillus_pseudomycoides_Rock1_4__.RAST.CDS.1882) or (Bacillus_pseudomycoides_Rock1_4__.RAST.CDS.183 or Bacillus_pseudomycoides_Rock1_4__.RAST.CDS.1041) or (Bacillus_pseudomycoides_Rock1_4__.RAST.CDS.1038 or Bacillus_pseudomycoides_Rock1_4__.RAST.CDS.1045 or Bacillus_pseudomycoides_Rock1_4__.RAST.CDS.2864 or Bacillus_pseudomycoides_Rock1_4__.RAST.CDS.2346 or Bacillus_pseudomycoides_Rock1_4__.RAST.CDS.756 or Bacillus_pseudomycoides_Rock1_4__.RAST.CDS.221 or Bacillus_pseudomycoides_Rock1_4__.RAST.CDS.1823 or Bacillus_pseudomycoides_Rock1_4__.RAST.CDS.186 or Bacillus_pseudomycoides_Rock1_4__.RAST.CDS.2347 or Bacillus_pseudomycoides_Rock1_4__.RAST.CDS.2866 or Bacillus_pseudomycoides_Rock1_4__.RAST.CDS.4960 or Bacillus_pseudomycoides_Rock1_4__.RAST.CDS.2314 or Bacillus_pseudomycoides_Rock1_4__.RAST.CDS.5009 or Bacillus_pseudomycoides_Rock1_4__.RAST.CDS.2865 or Bacillus_pseudomycoides_Rock1_4__.RAST.CDS.219)

50. CO2 Transporter via Diffusion
   CO2 [extracellular space] <=> CO2 [cytosol]

51. cobalt transport in/out via permease (no H+)
   Co2+ [cytosol] <=> Co2+ [extracellular space]
   Genes: Bacillus_pseudomycoides_Rock1_4__.RAST.CDS.3453 or Bacillus_pseudomycoides_Rock1_4__.RAST.CDS.1833

52. Crotono-betaine ABC transport
   ATP [cytosol] + crotonobetaine [extracellular space] + H2O [cytosol] => ADP [cytosol] + crotonobetaine [cytosol] + H+ [cytosol] + phosphate [cytosol]
   Genes: (Bacillus_pseudomycoides_Rock1_4__.RAST.CDS.6120 or Bacillus_pseudomycoides_Rock1_4__.RAST.CDS.2017) and (Bacillus_pseudomycoides_Rock1_4__.RAST.CDS.2018 or Bacillus_pseudomycoides_Rock1_4__.RAST.CDS.6119) and (Bacillus_pseudomycoides_Rock1_4__.RAST.CDS.6121 or Bacillus_pseudomycoides_Rock1_4__.RAST.CDS.2018)

53. L-cysteine reversible transport via proton symport
   L-cysteine [extracellular space] + H+ [extracellular space] <=> L-cysteine [cytosol] + H+ [cytosol]

54. Cytidine Transport in via Proton Symport, Reversible
   Cytidine [extracellular space] + H+ [extracellular space] <=> Cytidine [cytosol] + H+ [cytosol]
   Genes: Bacillus_pseudomycoides_Rock1_4__.RAST.CDS.564 or Bacillus_pseudomycoides_Rock1_4__.RAST.CDS.4311

55. deoxyadenosine transport in via proton symport reversible
   2-deoxyadenosine [extracellular space] + H+ [extracellular space] <=> 2-deoxyadenosine [cytosol] + H+ [cytosol]
   Genes: (Bacillus_pseudomycoides_Rock1_4__.RAST.CDS.4311 or Bacillus_pseudomycoides_Rock1_4__.RAST.CDS.564) and unknown gene

56. D-Alanine Transport via Proton Symport
   D-alanine [extracellular space] + H+ [extracellular space] <=> D-alanine [cytosol] + H+ [cytosol]
   Genes: Bacillus_pseudomycoides_Rock1_4__.RAST.CDS.657 or (Bacillus_pseudomycoides_Rock1_4__.RAST.CDS.657 and unknown gene)

57. deoxycytidine transport in via proton symport reversible
   Deoxycytidine [extracellular space] + H+ [extracellular space] <=> Deoxycytidine [cytosol] + H+ [cytosol]
   Genes: Bacillus_pseudomycoides_Rock1_4__.RAST.CDS.564 or Bacillus_pseudomycoides_Rock1_4__.RAST.CDS.4311

58. Dextrin uptake via ABC transporter
   ATP [cytosol] + Dextrin [extracellular space] + H2O [cytosol] => ADP [cytosol] + Dextrin [cytosol] + H+ [cytosol] + phosphate [cytosol]

59. Gemcitabine (2,2-difluorodeoxycytidine) Purine nucleoside ABC transporter
   ATP [cytosol] + Gemcitabine [extracellular space] + H2O [cytosol] => ADP [cytosol] + Gemcitabine [cytosol] + H+ [cytosol] + phosphate [cytosol]

60. 2,2-Difluorodeoxyuridine export
   2,2-Difluorodeoxyuridine [cytosol] => 2,2-Difluorodeoxyuridine [extracellular space]

61. deoxyguanosine transport in via proton symport
   Deoxyguanosine [extracellular space] + H+ [extracellular space] => Deoxyguanosine [cytosol] + H+ [cytosol]
   Genes: Bacillus_pseudomycoides_Rock1_4__.RAST.CDS.564 or Bacillus_pseudomycoides_Rock1_4__.RAST.CDS.4311

62. deoxyinosine transport in via proton symport
   Deoxyinosine [extracellular space] + H+ [extracellular space] => Deoxyinosine [cytosol] + H+ [cytosol]
   Genes: Bacillus_pseudomycoides_Rock1_4__.RAST.CDS.564 or Bacillus_pseudomycoides_Rock1_4__.RAST.CDS.4311

63. Deoxyribose transport via ABC system
   ATP [cytosol] + 2-deoxy-D-ribose [extracellular space] + H2O [cytosol] => ADP [cytosol] + 2-deoxy-D-ribose [cytosol] + H+ [cytosol] + phosphate [cytosol]
   Genes: Bacillus_pseudomycoides_Rock1_4__.RAST.CDS.604 and Bacillus_pseudomycoides_Rock1_4__.RAST.CDS.605 and Bacillus_pseudomycoides_Rock1_4__.RAST.CDS.603 and Bacillus_pseudomycoides_Rock1_4__.RAST.CDS.606

64. d_Serine transport via proton symport
   H+ [extracellular space] + D-serine [extracellular space] <=> H+ [cytosol] + D-serine [cytosol]
   Genes: Bacillus_pseudomycoides_Rock1_4__.RAST.CDS.657

65. deoxyuridine transport in via proton symport
   Deoxyuridine [extracellular space] + H+ [extracellular space] => Deoxyuridine [cytosol] + H+ [cytosol]
   Genes: Bacillus_pseudomycoides_Rock1_4__.RAST.CDS.564 or Bacillus_pseudomycoides_Rock1_4__.RAST.CDS.4311

66. D-Lactate Transport via Proton Symport
   H+ [extracellular space] + D-lactate [extracellular space] <=> H+ [cytosol] + D-lactate [cytosol]

67. ethanol reversible transport via proton symport
   Ethanol [extracellular space] + H+ [extracellular space] <=> Ethanol [cytosol] + H+ [cytosol]

68. iron (II) transport via ABC system
   ATP [cytosol] + Fe2+ [extracellular space] + H2O [cytosol] => ADP [cytosol] + Fe2+ [cytosol] + H+ [cytosol] + phosphate [cytosol]
   Genes: Bacillus_pseudomycoides_Rock1_4__.RAST.CDS.4223 or Bacillus_pseudomycoides_Rock1_4__.RAST.CDS.638 or Bacillus_pseudomycoides_Rock1_4__.RAST.CDS.639

69. iron (III) transport via ABC system, EC 3.6.3.30
   ATP [cytosol] + Fe3+ [extracellular space] + H2O [cytosol] => ADP [cytosol] + Fe3+ [cytosol] + H+ [cytosol] + phosphate [cytosol]

70. Ferrichrome transport via ABC module
   ATP [cytosol] + Ferrichrome [extracellular space] + H2O [cytosol] => ADP [cytosol] + Ferrichrome [cytosol] + H+ [cytosol] + phosphate [cytosol]
   Genes: unknown genes and (Bacillus_pseudomycoides_Rock1_4__.RAST.CDS.4777 or Bacillus_pseudomycoides_Rock1_4__.RAST.CDS.332) and unknown gene

71. iron (III) dicitrate transport via ABC system
   ATP [cytosol] + 2 Citrate [extracellular space] + Fe3+ [extracellular space] + H2O [cytosol] => ADP [cytosol] + 2 Citrate [cytosol] + Fe3+ [cytosol] + H+ [cytosol] + phosphate [cytosol]
   Genes: Bacillus_pseudomycoides_Rock1_4__.RAST.CDS.1992

72. Folate Transport by ABCa11
   ATP [cytosol] + Folate [cytosol] + H2O [cytosol] => ADP [cytosol] + Folate [extracellular space] + H+ [cytosol] + phosphate [cytosol]
   Genes: 526998.3.822_27.peg or 526998.3.823_27.peg or 526998.3.824_26.peg

73. formate transport in via proton symport
   Formate [extracellular space] + H+ [extracellular space] <=> Formate [cytosol] + H+ [cytosol]
   Genes: Bacillus_pseudomycoides_Rock1_4__.RAST.CDS.3021 or Bacillus_pseudomycoides_Rock1_4__.RAST.CDS.1706

74. D-fructose transport via PEP:Pyr PTS
   D-Fructose [extracellular space] + Phosphoenolpyruvate [cytosol] => D-Fructose 1-phosphate [cytosol] + Pyruvate [cytosol]
   Genes: Bacillus_pseudomycoides_Rock1_4__.RAST.CDS.3011 and Bacillus_pseudomycoides_Rock1_4__.RAST.CDS.3011 and Bacillus_pseudomycoides_Rock1_4__.RAST.CDS.3011 and unknown gene and Bacillus_pseudomycoides_Rock1_4__.RAST.CDS.3429

75. Galactitol transport via PEP:Pyr PTS
   galactitol [extracellular space] + Phosphoenolpyruvate [cytosol] => Galactitol 1-phosphate [cytosol] + Pyruvate [cytosol]
   Genes: unknown gene and Bacillus_pseudomycoides_Rock1_4__.RAST.CDS.3429 and unknown genes

76. Galactose Transport (Uniport)
   D-Galactose [extracellular space] <=> D-Galactose [cytosol]

77. D-glucosamine transport via PEP:Pyr PTS
   D-Glucosamine [extracellular space] + Phosphoenolpyruvate [cytosol] => D-Glucosamine 6-phosphate [cytosol] + Pyruvate [cytosol]
   Genes: Bacillus_pseudomycoides_Rock1_4__.RAST.CDS.3429 and unknown gene

78. gbbtn[c] ABC transport
   ATP [cytosol] + gamma-butyrobetaine [extracellular space] + H2O [cytosol] => ADP [cytosol] + gamma-butyrobetaine [cytosol] + H+ [cytosol] + phosphate [cytosol]
   Genes: (Bacillus_pseudomycoides_Rock1_4__.RAST.CDS.6120 or Bacillus_pseudomycoides_Rock1_4__.RAST.CDS.2017) and (Bacillus_pseudomycoides_Rock1_4__.RAST.CDS.2018 or Bacillus_pseudomycoides_Rock1_4__.RAST.CDS.6119) and (Bacillus_pseudomycoides_Rock1_4__.RAST.CDS.2018 or Bacillus_pseudomycoides_Rock1_4__.RAST.CDS.6121)

79. Glycoaldehydye reversible transport
   glycolaldehyde [extracellular space] <=> glycolaldehyde [cytosol]

80. D-glucose transport via ABC system, EC 3.6.3.17
   ATP [cytosol] + D-glucose [extracellular space] + H2O [cytosol] => ADP [cytosol] + D-glucose [cytosol] + H+ [cytosol] + phosphate [cytosol]
   Genes: Bacillus_pseudomycoides_Rock1_4__.RAST.CDS.4990

81. D-glucose transport via PEP:Pyr PTS
   D-glucose [extracellular space] + Phosphoenolpyruvate [cytosol] => D-Glucose 6-phosphate [cytosol] + Pyruvate [cytosol]
   Genes: (Bacillus_pseudomycoides_Rock1_4__.RAST.CDS.3427 and (Bacillus_pseudomycoides_Rock1_4__.RAST.CDS.4694 or Bacillus_pseudomycoides_Rock1_4__.RAST.CDS.3427) and Bacillus_pseudomycoides_Rock1_4__.RAST.CDS.3427) or (Bacillus_pseudomycoides_Rock1_4__.RAST.CDS.3427 and unknown gene and Bacillus_pseudomycoides_Rock1_4__.RAST.CDS.3427 and Bacillus_pseudomycoides_Rock1_4__.RAST.CDS.3429 and (Bacillus_pseudomycoides_Rock1_4__.RAST.CDS.4694 or Bacillus_pseudomycoides_Rock1_4__.RAST.CDS.3427)) or (Bacillus_pseudomycoides_Rock1_4__.RAST.CDS.360 and Bacillus_pseudomycoides_Rock1_4__.RAST.CDS.360)

82. L-glutamate transport via proton symport, reversible
   L-glutamate [extracellular space] + H+ [extracellular space] <=> L-glutamate [cytosol] + H+ [cytosol]
   Genes: Bacillus_pseudomycoides_Rock1_4__.RAST.CDS.1598 or Bacillus_pseudomycoides_Rock1_4__.RAST.CDS.1313

83. Glycyl-L-asparagine transport via ABC system
   ATP [cytosol] + Glycyl-L-asparagine [extracellular space] + H2O [cytosol] => ADP [cytosol] + Glycyl-L-asparagine [cytosol] + H+ [cytosol] + phosphate [cytosol]
   Genes: (Bacillus_pseudomycoides_Rock1_4__.RAST.CDS.182 or Bacillus_pseudomycoides_Rock1_4__.RAST.CDS.1042) or (Bacillus_pseudomycoides_Rock1_4__.RAST.CDS.721 or Bacillus_pseudomycoides_Rock1_4__.RAST.CDS.1040 or Bacillus_pseudomycoides_Rock1_4__.RAST.CDS.6046 or Bacillus_pseudomycoides_Rock1_4__.RAST.CDS.4233 or Bacillus_pseudomycoides_Rock1_4__.RAST.CDS.1882) or (Bacillus_pseudomycoides_Rock1_4__.RAST.CDS.1041 or Bacillus_pseudomycoides_Rock1_4__.RAST.CDS.183) or (Bacillus_pseudomycoides_Rock1_4__.RAST.CDS.2864 or Bacillus_pseudomycoides_Rock1_4__.RAST.CDS.756 or Bacillus_pseudomycoides_Rock1_4__.RAST.CDS.2346 or Bacillus_pseudomycoides_Rock1_4__.RAST.CDS.1823 or Bacillus_pseudomycoides_Rock1_4__.RAST.CDS.221 or Bacillus_pseudomycoides_Rock1_4__.RAST.CDS.186 or Bacillus_pseudomycoides_Rock1_4__.RAST.CDS.2347 or Bacillus_pseudomycoides_Rock1_4__.RAST.CDS.1038 or Bacillus_pseudomycoides_Rock1_4__.RAST.CDS.1045 or Bacillus_pseudomycoides_Rock1_4__.RAST.CDS.2865 or Bacillus_pseudomycoides_Rock1_4__.RAST.CDS.219 or Bacillus_pseudomycoides_Rock1_4__.RAST.CDS.2866 or Bacillus_pseudomycoides_Rock1_4__.RAST.CDS.4960 or Bacillus_pseudomycoides_Rock1_4__.RAST.CDS.2314 or Bacillus_pseudomycoides_Rock1_4__.RAST.CDS.5009)

84. Glycyl-L-aspartate transport via ABC system
   ATP [cytosol] + Glycyl-L-aspartate [extracellular space] + H2O [cytosol] => ADP [cytosol] + Glycyl-L-aspartate [cytosol] + H+ [cytosol] + phosphate [cytosol]
   Genes: (Bacillus_pseudomycoides_Rock1_4__.RAST.CDS.182 or Bacillus_pseudomycoides_Rock1_4__.RAST.CDS.1042) or (Bacillus_pseudomycoides_Rock1_4__.RAST.CDS.721 or Bacillus_pseudomycoides_Rock1_4__.RAST.CDS.1040 or Bacillus_pseudomycoides_Rock1_4__.RAST.CDS.1882 or Bacillus_pseudomycoides_Rock1_4__.RAST.CDS.4233 or Bacillus_pseudomycoides_Rock1_4__.RAST.CDS.6046) or (Bacillus_pseudomycoides_Rock1_4__.RAST.CDS.1041 or Bacillus_pseudomycoides_Rock1_4__.RAST.CDS.183) or (Bacillus_pseudomycoides_Rock1_4__.RAST.CDS.219 or Bacillus_pseudomycoides_Rock1_4__.RAST.CDS.2865 or Bacillus_pseudomycoides_Rock1_4__.RAST.CDS.5009 or Bacillus_pseudomycoides_Rock1_4__.RAST.CDS.2314 or Bacillus_pseudomycoides_Rock1_4__.RAST.CDS.2866 or Bacillus_pseudomycoides_Rock1_4__.RAST.CDS.4960 or Bacillus_pseudomycoides_Rock1_4__.RAST.CDS.221 or Bacillus_pseudomycoides_Rock1_4__.RAST.CDS.1823 or Bacillus_pseudomycoides_Rock1_4__.RAST.CDS.186 or Bacillus_pseudomycoides_Rock1_4__.RAST.CDS.2347 or Bacillus_pseudomycoides_Rock1_4__.RAST.CDS.2864 or Bacillus_pseudomycoides_Rock1_4__.RAST.CDS.2346 or Bacillus_pseudomycoides_Rock1_4__.RAST.CDS.756 or Bacillus_pseudomycoides_Rock1_4__.RAST.CDS.1038 or Bacillus_pseudomycoides_Rock1_4__.RAST.CDS.1045)

85. Glycine betaine transport via ABC system
   ATP [cytosol] + glycine betaine [extracellular space] + H2O [cytosol] => ADP [cytosol] + glycine betaine [cytosol] + H+ [cytosol] + phosphate [cytosol]
   Genes: ((Bacillus_pseudomycoides_Rock1_4__.RAST.CDS.6120 or Bacillus_pseudomycoides_Rock1_4__.RAST.CDS.2017) and (Bacillus_pseudomycoides_Rock1_4__.RAST.CDS.2018 or Bacillus_pseudomycoides_Rock1_4__.RAST.CDS.6119) and (Bacillus_pseudomycoides_Rock1_4__.RAST.CDS.2018 or Bacillus_pseudomycoides_Rock1_4__.RAST.CDS.6121)) or (Bacillus_pseudomycoides_Rock1_4__.RAST.CDS.2017 or Bacillus_pseudomycoides_Rock1_4__.RAST.CDS.6120)

86. Glycine betaine transport via proton symport, reversible
   glycine betaine [extracellular space] + H+ [extracellular space] <=> glycine betaine [cytosol] + H+ [cytosol]
   Genes: Bacillus_pseudomycoides_Rock1_4__.RAST.CDS.6413

87. sn-Glycerol 3-phosphate transport via ABC system, EC 3.6.3.20
   ATP [cytosol] + Glycerol 3-phosphate [extracellular space] + H2O [cytosol] => ADP [cytosol] + Glycerol 3-phosphate [cytosol] + H+ [cytosol] + phosphate [cytosol]
   Genes: Bacillus_pseudomycoides_Rock1_4__.RAST.CDS.496 or Bacillus_pseudomycoides_Rock1_4__.RAST.CDS.493 or Bacillus_pseudomycoides_Rock1_4__.RAST.CDS.494 or Bacillus_pseudomycoides_Rock1_4__.RAST.CDS.495

88. glycerol-3-phosphate transport in via proton symport irreversible
   Glycerol 3-phosphate [extracellular space] + H+ [extracellular space] => Glycerol 3-phosphate [cytosol] + H+ [cytosol]
   Genes: Bacillus_pseudomycoides_Rock1_4__.RAST.CDS.611

89. Gly-Cys ABC transporter
   ATP [cytosol] + Gly-Cys [extracellular space] + H2O [cytosol] => ADP [cytosol] + Gly-Cys [cytosol] + H+ [cytosol] + phosphate [cytosol]
   Genes: (Bacillus_pseudomycoides_Rock1_4__.RAST.CDS.182 or Bacillus_pseudomycoides_Rock1_4__.RAST.CDS.1042) or (Bacillus_pseudomycoides_Rock1_4__.RAST.CDS.721 or Bacillus_pseudomycoides_Rock1_4__.RAST.CDS.1040 or Bacillus_pseudomycoides_Rock1_4__.RAST.CDS.1882 or Bacillus_pseudomycoides_Rock1_4__.RAST.CDS.6046 or Bacillus_pseudomycoides_Rock1_4__.RAST.CDS.4233) or (Bacillus_pseudomycoides_Rock1_4__.RAST.CDS.183 or Bacillus_pseudomycoides_Rock1_4__.RAST.CDS.1041) or (Bacillus_pseudomycoides_Rock1_4__.RAST.CDS.2866 or Bacillus_pseudomycoides_Rock1_4__.RAST.CDS.4960 or Bacillus_pseudomycoides_Rock1_4__.RAST.CDS.5009 or Bacillus_pseudomycoides_Rock1_4__.RAST.CDS.2314 or Bacillus_pseudomycoides_Rock1_4__.RAST.CDS.2865 or Bacillus_pseudomycoides_Rock1_4__.RAST.CDS.219 or Bacillus_pseudomycoides_Rock1_4__.RAST.CDS.1045 or Bacillus_pseudomycoides_Rock1_4__.RAST.CDS.1038 or Bacillus_pseudomycoides_Rock1_4__.RAST.CDS.2346 or Bacillus_pseudomycoides_Rock1_4__.RAST.CDS.756 or Bacillus_pseudomycoides_Rock1_4__.RAST.CDS.2864 or Bacillus_pseudomycoides_Rock1_4__.RAST.CDS.2347 or Bacillus_pseudomycoides_Rock1_4__.RAST.CDS.221 or Bacillus_pseudomycoides_Rock1_4__.RAST.CDS.1823 or Bacillus_pseudomycoides_Rock1_4__.RAST.CDS.186)